Organism: Pseudomonas mosselii. Proteins placed by automatic annotation (unreviewed entries).

Sub-pathway: carbamoyl phosphate from L-arginine
Step 1 of 2: arginine deiminase (EC 3.5.3.6). Genes: arcA (FEM01_07480, A0A5R8ZCW9)
  L-arginine + H2O = L-citrulline + NH4(+) [RHEA:19597]

Pathway: L-arginine degradation via ADI pathway (amino-acid degradation) in Pseudomonas mosselii.
